FAD biosynthesis in Cedecea lapagei

Class: Cofactor biosynthesis. Proteins placed by automatic annotation (unreviewed entries).

Sub-pathway: FAD from FMN
Step 1 of 1: FAD synthase (EC 2.7.7.2); riboflavin kinase (EC 2.7.1.26). Genes: ribF (NCTC11466_03892, A0A3S4MI33)
  FMN + ATP + H(+) = FAD + diphosphate [RHEA:17237]
  riboflavin + ATP = FMN + ADP + H(+) [RHEA:14357]
